Motor proteins - Osmia lignaria (orchard mason bee)
KEGG pathway olg04814
Organism: Osmia lignaria (orchard mason bee) (Eukaryotes > Animals > Insects > Hymenoptera)
Genes are placed on KEGG's reference pathway by orthology. The organism may not use every step.
Class: Cellular Processes > Cell motility

Genes:
* 117601030: dynein heavy chain, cytoplasmic isoform X1 [K10413]
* 117611538: cytoplasmic dynein 2 heavy chain 1 isoform X1 [K10414]
* 117607159: cytoplasmic dynein 1 intermediate chain-like isoform X1 [K10415]
* 117605595: cytoplasmic dynein 1 light intermediate chain 2 isoform X1 [K10416]
* 117606610: dynein light chain 2, cytoplasmic [K10418]
* 117601394: dynein light chain roadblock-type 2 [K10419]
* 117609018: dynein light chain Tctex-type [K10420]
* 117604497: tctex1 domain-containing protein 3-like [K25419]
* 117600251: dynein beta chain, ciliary-like isoform X1 [K10408]
* 117601853: dynein heavy chain 7, axonemal-like [K10408]
* 117602082: dynein heavy chain 12, axonemal isoform X1 [K10408]
* 117609059: dynein heavy chain 6, axonemal [K10408]
* 117602678: dynein heavy chain 12, axonemal-like [K10408]
* 117609454: dynein heavy chain 5, axonemal [K10408]
* 117603787: dynein heavy chain 8, axonemal isoform X1 [K10408]
* 117604040: dynein beta chain, ciliary [K10408]
* 117604205: dynein heavy chain 2, axonemal [K10408]
* 117604388: dynein heavy chain 10, axonemal [K10408]
* 117611772: dynein heavy chain 7, axonemal-like isoform X1 [K10408]
* 117611781: dynein heavy chain 1, axonemal-like [K10408]
* 117604755: dynein heavy chain 3, axonemal-like isoform X1 [K10408]
* 117605569: dynein intermediate chain 2, ciliary isoform X1 [K10409]
* 117608734: dynein intermediate chain 2, axonemal isoform X1 [K11143]
* 117604531: dynein intermediate chain 3, ciliary-like isoform X1 [K11143]
* 117609834: WD repeat-containing protein 63-like [K24722]
* 117601344: 33 kDa inner dynein arm light chain, axonemal [K10410]
* 117602170: dynein light chain 1, axonemal-like [K10411]
* 117604868: dynein light chain 1, axonemal-like [K10411]
* 117602776: dynein light chain 4, axonemal-like [K10412]
* 117610116: dynein light chain 4, axonemal-like [K10412]
* 117610409: dynactin subunit 1 isoform X1 [K04648]
* 117605245: dynactin subunit 2 [K10424]
* 117607186: uncharacterized protein LOC117607186 [K10425]
* 117601525: dynactin subunit 4 [K10426]
* 117602402: dynactin subunit 5 [K10427]
* 117601223: dynactin subunit 6 [K10428]
* 117604085: actin-related protein 1 [K16575]
* 117602029: actin-related protein 10 [K16576]
* 117602947: F-actin-capping protein subunit alpha [K10364]
* 117603110: F-actin-capping protein subunit beta isoform X1 [K10365]
* 117600358: bicaudal D-related protein homolog [K16756]
* 117600683: protein Hook homolog 3 [K16536]
* 117601711: tubulin alpha-3 chain-like isoform X1 [K07374]
* 117609156: tubulin alpha-1 chain [K07374]
* 117603733: tubulin alpha-1 chain-like [K07374]
* 117610434: tubulin alpha chain-like isoform X1 [K07374]
* 117610449: tubulin alpha-1 chain-like [K07374]
* 117604054: tubulin alpha chain-like [K07374]
* 117611599: tubulin alpha-1 chain-like [K07374]
* 117607666: tubulin beta chain-like [K07375]
* 117607667: tubulin beta-1 chain [K07375]
* 117607668: tubulin beta chain-like [K07375]
* 117607669: tubulin beta chain-like [K07375]
* 117604643: tubulin beta chain-like [K07375]
* 117607215: tubulin gamma-2 chain isoform X1 [K10389]
* 117601363: tubulin delta chain-like [K10390]
* 117604939: tubulin epsilon chain-like isoform X1 [K10391]
* 117602375: kinesin heavy chain isoform X1 [K10396; EC 5.6.1.3]
* 117606195: kinesin light chain isoform X1 [K10407]
* 117608206: kinesin-like protein KIF3A [K10394]
* 117603179: kinesin-like protein KIF3B [K20196]
* 117606920: kinesin-associated protein 3 isoform X1 [K25388]
* 117607873: osmotic avoidance abnormal protein 3-like isoform X1 [K20198]
* 117602034: kinesin-like protein unc-104 isoform X1 [K10392]
* 117608427: kinesin-like protein KIF13A isoform X1 [K17914]
* 117600845: RNA-binding protein 33-like [K17914]
* 117608666: kinesin-like protein KIF14 isoform X1 [K17915]
* 117602805: LOW QUALITY PROTEIN: kinesin-like protein Klp98A [K17916]
* 117603054: kinesin-related protein 8-like isoform X1 [K17916]
* 117611722: chromosome-associated kinesin KIF4 isoform X1 [K10395]
* 117602902: kinesin-like protein KIF21A isoform X1 [K24185]
* 117601120: kinesin-like protein Klp61F [K10398]
* 117605046: kinesin-like protein Klp61F [K10398]
* 117600236: kinesin-like protein KIF20B isoform X1 [K10402]
* 117609345: kinesin-like protein KIF23 [K17387]
* 117609631: kinesin-like protein KIF23 isoform X1 [K17387]
* 117609111: kinesin-like protein KIN-7I [K11498]
* 117600846: kinesin-like protein KIF18A [K10401]
* 117600226: kinesin-like protein KIF6 isoform X1 [K10397]
* 117610506: kinesin-like protein KIF9 [K10397]
* 117601716: uncharacterized protein LOC117601716 isoform X1 [K10404]
* 117605239: kinesin-like protein KIF12 isoform X1 [K10399]
* 117602727: kinesin-like protein KIF2A isoform X1 [K10393]
* 117602342: protein claret segregational-like isoform X1 [K10405; EC 5.6.1.4]
* 117602443: unconventional myosin-Ie-like isoform X1 [K10356]
* 117602686: unconventional myosin ID [K10356]
* 117605236: unconventional myosin IC isoform X1 [K10356]
* 117601001: neither inactivation nor afterpotential protein C isoform X1 [K08834; EC 2.7.11.1]
* 117604364: myosin-IIIb-like isoform X1 [K08834; EC 2.7.11.1]
* 117603170: unconventional myosin-Va isoform X1 [K10357]
* 117607364: myosin heavy chain 95F isoform X1 [K10358]
* 117602630: myosin-VIIa isoform X1 [K10359]
* 117611756: unconventional myosin-IXAa-like isoform X1 [K10360]
* 117604657: unconventional myosin-XV isoform X1 [K10361]
* 117604458: unconventional myosin-XVIIIa isoform X1 [K10362]
* 117602570: unconventional myosin-XIX-like isoform X1 [K25838]
* 117600285: myosin heavy chain, muscle isoform X1 [K17751]
* 117600284: myosin heavy chain, non-muscle isoform X1 [K10352]
* 117603470: myosin-2 essential light chain isoform X1 [K12751]
* 117607604: myosin regulatory light chain sqh [K12757]
* 117601604: actin-5C [K05692]
* 117611547: troponin T, skeletal muscle isoform X1 [K12046]
* 117600761: tropomyosin isoform X1 [K10373]
* 117603440: tropomyosin-1 [K10373]
* 117611837: tropomyosin-2-like [K10374]
